A KEGG organism pathway
Organism: Pseudomonas fakonensis (Prokaryotes > Bacteria > other Gammaproteobacteria > Pseudomonas)
The steps and any description are KEGG's general ones. This genome's genes are matched to them by orthology.

[Reactions]
* Phosphonoacetaldehyde => Acetaldehyde. Phosphonoacetaldehyde + H2O <=> Acetaldehyde + Orthophosphate (R00747, EC 3.11.1.1). Catalysed by phosphonoacetaldehyde hydrolase: KSS94_17885.
* 2-Aminoethylphosphonate => Phosphonoacetaldehyde. 2-Aminoethylphosphonate + Pyruvate <=> Phosphonoacetaldehyde + L-Alanine (R04152, EC 2.6.1.37). Catalysed by 2-aminoethylphosphonate-pyruvate transaminase: KSS94_17880.
* (2-Amino-1-hydroxyethyl)phosphonate => Glycine. (2-Amino-1-hydroxyethyl)phosphonate + Oxygen <=> Glycine + Orthophosphate (R10722, EC 1.13.11.78). Catalysed by 2-amino-1-hydroxyethylphosphonate dioxygenase (glycine-forming): KSS94_01295.

Name of this pathway: Phosphonate and phosphinate metabolism - Pseudomonas fakonensis
KEGG pathway pfak00440
Class: Metabolism > Metabolism of other amino acids
